EMBL GEMs Hydrogenovibrio halophilus DSM 15072: Pentose phosphate pathway
Organism: Hydrogenovibrio halophilus DSM 15072
11 reactions and 9 genes.
The model file names no subsystems; reactions are grouped by the subsystem or pathway that their identifiers have in BiGG, VMH, KEGG or MetaCyc, so a group may be only a fragment of its pathway.

- D-Glucose 6-phosphate + NADP+ ⇌ 6-phospho-D-glucono-1,5-lactone + H+ + NADPH in the cytosol. Glucose 6-phosphate dehydrogenase (EC 1.1.1.49), encoded by WP_019896307.1.
- 6-phospho-D-glucono-1,5-lactone + H2O → 6-Phospho-D-gluconate + H+ in the cytosol. 6-phosphogluconolactonase (EC 3.1.1.31), encoded by WP_019896308.1.
- 6-Phospho-D-gluconate + NADP+ → CO2 + NADPH + D-Ribulose 5-phosphate in the cytosol. Phosphogluconate dehydrogenase (EC 1.1.1.44), encoded by WP_019896306.1.
- D-Ribulose 5-phosphate ⇌ D-Xylulose 5-phosphate in the cytosol. Ribulose 5-phosphate 3-epimerase (EC 5.1.3.1), encoded by WP_028485249.1.
- Alpha-D-Ribose 5-phosphate + D-Xylulose 5-phosphate ⇌ Glyceraldehyde 3-phosphate + Sedoheptulose 7-phosphate in the cytosol. Transketolase (EC 2.2.1.1), encoded by WP_028485253.1.
- D-Erythrose 4-phosphate + D-Xylulose 5-phosphate ⇌ D-Fructose 6-phosphate + Glyceraldehyde 3-phosphate in the cytosol. Transketolase (EC 2.2.1.1), encoded by WP_028485253.1.
- ATP + Sedoheptulose 7-phosphate → ADP + H+ + Sedoheptulose 1,7-bisphosphate in the cytosol. Phosphofructokinase (s7p) (EC 2.7.1.11), encoded by WP_019894056.1.
- Sedoheptulose 1,7-bisphosphate ⇌ Dihydroxyacetone phosphate + D-Erythrose 4-phosphate in the cytosol. Sedoheptulose 1,7-bisphosphate D-glyceraldehyde-3-phosphate-lyase (EC 4.1.2.13), encoded by WP_019894862.1.
- Alpha-D-Ribose 5-phosphate ⇌ D-Ribulose 5-phosphate in the cytosol. Ribose-5-phosphate isomerase (EC 5.3.1.6), encoded by WP_019894049.1.
- D-Glucose 6-phosphate ⇌ Beta D glucose 6 phosphate in the cytosol. Glucose 6 phosphate isomerase (EC 5.3.1.9), encoded by WP_019894554.1.
- NADP+ + Beta D glucose 6 phosphate → 6-phospho-D-glucono-1,5-lactone + H+ + NADPH in the cytosol. Beta-D-Glucose-6-phosphate NADP+ 1-oxoreductase (EC 1.1.1.49), encoded by WP_019896307.1.

Genes: WP_019894862.1, WP_019896307.1, WP_019894554.1, WP_019896306.1, WP_019894056.1, WP_019896308.1, WP_028485249.1, WP_019894049.1, WP_028485253.1